Organism: Pedionomus torquatus. Proteins placed by automatic annotation (unreviewed entries).

Sub-pathway: GMP from XMP (L-Gln route)
Step 1 of 1: GMP synthase (glutamine-hydrolyzing) (EC 6.3.5.2). Genes: Gmps (PEDTOR_R13028, A0A7K6NCA9)
  XMP + L-glutamine + ATP + H2O = GMP + L-glutamate + AMP + diphosphate + 2 H(+) [RHEA:11680]

Pathway: GMP biosynthesis (purine metabolism) in Pedionomus torquatus.
